Cell wall organisation > cellulose > cellulose synthase complex (CSC)
Aegilops tauschii, MapMan bin assignment (PLAZA 5.0)

Identifier: 21.1.1
Parent bin: Cell wall organisation > cellulose
Child terms with annotated genes: Cell wall organisation > cellulose > cellulose synthase complex (CSC) > CSC components (12); Cell wall organisation > cellulose > cellulose synthase complex (CSC) > CSC assembly (2); Cell wall organisation > cellulose > cellulose synthase complex (CSC) > CSC trafficking (3); Cell wall organisation > cellulose > cellulose synthase complex (CSC) > microtubule-dependent CSC insertion (6); Cell wall organisation > cellulose > cellulose synthase complex (CSC) > secondary cell wall CSC (1)

Cell wall organisation > cellulose > cellulose synthase complex (CSC) > CSC components (12):
AET1Gv20288400, AET1Gv20379600, AET2Gv20206800, AET2Gv20792900, AET3Gv20055400, AET3Gv20684500, AET4Gv20137200, AET4Gv20458900, AET5Gv20537200, AET5Gv21064600, AET5Gv21151900, AET6Gv20195700

Cell wall organisation > cellulose > cellulose synthase complex (CSC) > CSC assembly (2):
- AET1Gv20595200
- AET2Gv20267100

Cell wall organisation > cellulose > cellulose synthase complex (CSC) > CSC trafficking (3):
AET7Gv20690300 AET2Gv20952900 AET2Gv20441000

Cell wall organisation > cellulose > cellulose synthase complex (CSC) > microtubule-dependent CSC insertion (6):
- AET5Gv20410300
- AET7Gv20468800
- AET4Gv20201600
- AET6Gv20694500
- AET2Gv21279600
- AET6Gv20059200

Cell wall organisation > cellulose > cellulose synthase complex (CSC) > secondary cell wall CSC (1):
AET7Gv20804700
